L-proline degradation into L-glutamate in Halalkalicoccus jeotgali B3

Class: Amino-acid degradation. Proteins placed by automatic annotation (unreviewed entries).

Sub-pathway: L-glutamate from L-proline
Step 1 of 2: proline dehydrogenase (EC 1.5.5.2). Genes: C497_18272 (D8J524)
  L-proline + a quinone = (S)-1-pyrroline-5-carboxylate + a quinol + H(+) [RHEA:23784]
